Organism: Oropetium thomaeum
Source: MapMan bin assignment (PLAZA 5.0)

Genes assigned to this bin (1):
- Ot_Chr1_g09263

MapMan bin: Nutrient uptake > metal homeostasis > iron > chelation-based strategy uptake > phytosiderophore biosynthesis > nicotianamine amino transferase
Identifier: 25.4.2.2.1.2
Parent bin: Nutrient uptake > metal homeostasis > iron > chelation-based strategy uptake > phytosiderophore biosynthesis
